Tetrahydrobiopterin biosynthesis in Bos grunniens

Class: Cofactor biosynthesis. Proteins placed by automatic annotation (unreviewed entries).

Sub-pathway: tetrahydrobiopterin from 7,8-dihydroneopterin triphosphate
Step 1 of 3: 6-pyruvoyltetrahydropterin synthase (EC 4.2.3.12). Genes: ENSBGRG00000008152.1 (A0A8C0A883)
  7,8-dihydroneopterin 3'-triphosphate = 6-pyruvoyl-5,6,7,8-tetrahydropterin + triphosphate + H(+) [RHEA:22048]

Not placed at a step:
Other members. Genes: ENSBGRG00000008152.1 (A0A8B9X1X2), ENSBGRG00000021444.1 (A0A8B9YDX0), ENSBGRG00000016238.1 (A0A8C0ADH6), ENSBGRG00000016596.1 (A0A8C0ADR2)
